MapMan bin: Cytoskeleton organisation > nuclear dynamics > nuclear movement > SUN-WIP cytoskeleton-nucleoskeleton-linker complex > inner nuclear envelope component Cter-SUN
Species: Spirodela polyrhiza
Database: MapMan bin assignment (MapMan store resource 545)
Identifier: 20.4.2.1.1
Parent bin: Cytoskeleton organisation > nuclear dynamics > nuclear movement > SUN-WIP cytoskeleton-nucleoskeleton-linker complex

Genes assigned to this bin (2):
- spipo6g0054900
- spipo3g0019500
